Pyridoxal 5'-phosphate biosynthesis in Catellatospora chokoriensis

Class: Cofactor biosynthesis. Proteins placed by automatic annotation (unreviewed entries).

Member: pyridoxal 5'-phosphate synthase (glutamine hydrolyzing) (EC 4.3.3.6). Genes: pdxS (Cch02nite_43880, A0A8J3JYT1)
  aldehydo-D-ribose 5-phosphate + D-glyceraldehyde 3-phosphate + L-glutamine = pyridoxal 5'-phosphate + L-glutamate + phosphate + 3 H2O + H(+) [RHEA:31507]
Member: pyridoxal 5'-phosphate synthase (glutamine hydrolyzing) (EC 4.3.3.6); glutaminase (EC 3.5.1.2). Genes: pdxT (Cch02nite_43950, A0A8J3JTT8)
  aldehydo-D-ribose 5-phosphate + D-glyceraldehyde 3-phosphate + L-glutamine = pyridoxal 5'-phosphate + L-glutamate + phosphate + 3 H2O + H(+) [RHEA:31507]
  L-glutamine + H2O = L-glutamate + NH4(+) [RHEA:15889]
